Glutamine biosynthesis in Acidiphilium multivorum AIU301

Genome GCF_000202835.1 (Alphaproteobacteria); 5 of 6 orthologous groups present.

- GlnA, Glutamine synthetase (COG0174; EC 6.3.1.2): ACMV_RS03015 (WP_007421362.1, 446 aa), ACMV_RS03055 (WP_007421370.1, 453 aa), ACMV_RS13530 (WP_197535787.1, 460 aa), ACMV_RS16910 (WP_007422507.1, 477 aa)
  L-glutamate + NH4(+) + ATP = L-glutamine + ADP + phosphate + H(+)
- GltB1, Glutamate synthase domain 1 (COG0067; EC 1.4.1.13): ACMV_RS08520 (WP_041665275.1, 1512 aa)
  2 L-glutamate + NADP(+) = L-glutamine + 2-oxoglutarate + NADPH + H(+)
- GltB2, Glutamate synthase domain 2 (COG0069; EC 1.4.1.13): ACMV_RS08520 (WP_041665275.1, 1512 aa)
  2 L-glutamate + NADP(+) = L-glutamine + 2-oxoglutarate + NADPH + H(+)
- GltB3, Glutamate synthase domain 3 (COG0070; EC 1.4.1.13): ACMV_RS08520 (WP_041665275.1, 1512 aa)
  2 L-glutamate + NADP(+) = L-glutamine + 2-oxoglutarate + NADPH + H(+)
- GltD, NADPH-dependent glutamate synthase small chain (COG0493; EC 1.4.1.13): ACMV_RS08525 (WP_013640142.1, 483 aa)
  2 L-glutamate + NADP(+) = L-glutamine + 2-oxoglutarate + NADPH + H(+)
Not found in this genome: GdhA (COG0334)
